Folate Metabolism in Sanguibacter keddieii DSM 10542
Subsystem of EMBL GEMs Sanguibacter keddieii DSM 10542, a genome-scale metabolic model of Sanguibacter keddieii DSM 10542. It holds 15 reactions and 11 genes.
The model file names no subsystems; reactions are grouped by the subsystem or pathway that their identifiers have in BiGG, VMH, KEGG or MetaCyc, so a group may be only a fragment of its pathway.

reaction | equation | compartment | EC | gene rule | PMID
Alkaline phosphatase  Dihydroneopterin | 2-Amino-4-hydroxy-6-(erythro-1,2,3-trihydroxypropyl)dihydropteridine triphosphate + 3 H2O -> Dihydroneopterin + 2 H+ + 3 Phosphate | cytosol | 3.1.3.1 | WP_012865392.1 | -
Folate reductase | NADPH + Folate -> 7,8-Dihydrofolate + NADP+ | cytosol | 1.5.1.3 | WP_052293888.1 | -
Glycolaldehyde dehydrogenase | Glycolaldehyde + H2O + NAD+ -> Glycolate + 2 H+ + NADH | cytosol | 1.2.1.21 | - | -
2-amino-4-hydroxy-6-hydroxymethyldihydropteridine diphosphokinase | ATP + 2 Amino 4 hydroxy 6 hydroxymethyl 7 8 dihydropteridine -> AMP + H+ + 2 Amino 4 hydroxy 6 hydroxymethyl 7 8 dihydropteridine diphosphate | cytosol | - | WP_081448107.1 | -
Dihydropteroate synthase | 4-Aminobenzoate + 2 Amino 4 hydroxy 6 hydroxymethyl 7 8 dihydropteridine diphosphate -> Dihydropteroate + Diphosphate | cytosol | 2.5.1.15 | WP_012867567.1 or WP_012868171.1 | -
Aminomethyltransferase | 5-Formyltetrahydrofolate + H+ -> H2O + 5,10-Methenyltetrahydrofolate | cytosol | 2.1.2.10 | WP_012865092.1 or WP_012868024.1 | -
Methenyltetrahydrofolate cyclohydrolase | H2O + 5,10-Methenyltetrahydrofolate <-> 10-Formyltetrahydrofolate + H+ | cytosol | 3.5.4.9 | WP_012867764.1 | -
Formyltetrahydrofolate deformylase | 10-Formyltetrahydrofolate + H2O -> Formate + H+ + 5,6,7,8-Tetrahydrofolate | cytosol | 3.5.1.10 | WP_012867776.1 | -
Glycine Cleavage System | Glycine + NAD+ + 5,6,7,8-Tetrahydrofolate -> CO2 + 5,10-Methylenetetrahydrofolate + NADH + Ammonium | cytosol | 2.1.2.10 | WP_012865093.1 | -
Methylenetetrahydrofolate dehydrogenase (NADP) | 5,10-Methylenetetrahydrofolate + NADP+ <-> 5,10-Methenyltetrahydrofolate + NADPH | cytosol | 1.5.1.5 | WP_012867764.1 | -
Tetrahydrofolate aminomethyltransferase | H2O + 5,10-Methenyltetrahydrofolate -> 5-Formyltetrahydrofolate + H+ | cytosol | 2.1.2.10 | - | -
Methylenetetrahydrofolate dehydrogenase  NAD | 5,10-Methylenetetrahydrofolate + NAD+ -> 5,10-Methenyltetrahydrofolate + NADH | cytosol | 1.5.1.15 | WP_012867764.1 | -
5,10-methylenetetrahydrofolate reductase (NADH) | 2 H+ + 5,10-Methylenetetrahydrofolate + NADH -> 5-Methyltetrahydrofolate + NAD+ | cytosol | 1.5.1.20 | WP_012865101.1 | -
5,10-methylenetetrahydrofolate reductase (NADH) | H+ + 5,10-Methylenetetrahydrofolate + NADH -> 5-Methyltetrahydrofolate + NAD+ | cytosol | 1.5.1.20 | WP_012865101.1 | -
5 10 methylenetetrahydrofolatereductase  NADPH | 2 H+ + 5,10-Methylenetetrahydrofolate + NADPH -> 5-Methyltetrahydrofolate + NADP+ | cytosol | 1.5.1.20 | WP_012865101.1 | -

Genes: WP_012865392.1, WP_012867567.1, WP_012868171.1, WP_052293888.1, WP_012865092.1, WP_012868024.1, WP_012867776.1, WP_012865093.1, WP_081448107.1, WP_012867764.1, WP_012865101.1